Glutathione biosynthesis in Pseudomonas knackmussii B13

Class: Sulfur metabolism. Proteins placed by automatic annotation (unreviewed entries).

Sub-pathway: glutathione from L-cysteine and L-glutamate
Step 1 of 2: glutamate--cysteine ligase (EC 6.3.2.2). Genes: gshA (PKB_5545, A0A024HP68)
  L-cysteine + L-glutamate + ATP = gamma-L-glutamyl-L-cysteine + ADP + phosphate + H(+) [RHEA:13285]
Step 2 of 2: glutathione synthase (EC 6.3.2.3). Genes: gshB (PKB_0426, A0A024HB31)
  gamma-L-glutamyl-L-cysteine + glycine + ATP = glutathione + ADP + phosphate + H(+) [RHEA:13557]
